Carbon fixation pathways in prokaryotes - Leptospira milleri
KEGG pathway lmil00720
Organism: Leptospira milleri (Prokaryotes > Bacteria > Spirochaetota > Leptospira)
Projected from a reference pathway through KEGG orthologs, so not all of it need apply to this organism.
Only part of this genome's gene assignments is listed here.
Class: Metabolism > Energy metabolism

Reactions:
Fumarate <=> (S)-Malate. (S)-Malate <=> Fumarate + H2O (R01082, EC 4.2.1.2). Catalysed by fumarate hydratase, class II: fumC (AB3N58_14430).
Succinate => Succinyl-CoA. ATP + Succinate + CoA <=> ADP + Orthophosphate + Succinyl-CoA (R00405, EC 6.2.1.5). Catalysed by succinyl-CoA synthetase alpha subunit: sucD (AB3N58_09490); succinyl-CoA synthetase beta subunit: sucC (AB3N58_09485).
10-Formyltetrahydrofolate => 5,10-Methenyltetrahydrofolate. 5,10-Methenyltetrahydrofolate + H2O <=> 10-Formyltetrahydrofolate + H+ (R01655, EC 3.5.4.9). Catalysed by methylenetetrahydrofolate dehydrogenase (NADP+) / methenyltetrahydrofolate cyclohydrolase: folD (AB3N58_07955).
5,10-Methenyltetrahydrofolate => 5,10-Methylenetetrahydrofolate. 5,10-Methylenetetrahydrofolate + NADP+ <=> 5,10-Methenyltetrahydrofolate + NADPH (R01220, EC 1.5.1.5). Catalysed by methylenetetrahydrofolate dehydrogenase (NADP+) / methenyltetrahydrofolate cyclohydrolase: folD.
5,10-Methylenetetrahydrofolate => 5-Methyltetrahydrofolate. 5-Methyltetrahydrofolate + NAD+ <=> 5,10-Methylenetetrahydrofolate + NADH + H+ (R07168, EC 1.5.1.54). Catalysed by methylenetetrahydrofolate reductase (NADH): metF (AB3N58_15175).
Acetate => Acetyl-CoA. ATP + Acetate + CoA <=> AMP + Diphosphate + Acetyl-CoA (R00235, EC 6.2.1.1). Catalysed by acetyl-CoA synthetase: acs (AB3N58_15960).
